Ubiquinone and other terpenoid-quinone biosynthesis - Wallemia mellicola
KEGG pathway wse00130
Organism: Wallemia mellicola (Eukaryotes > Fungi > Basidiomycetes > Wallemiomycetes)
Projected from a reference pathway through KEGG orthologs, so not all of it need apply to this organism.
Only part of this genome's gene assignments is listed here.
Class: Metabolism > Metabolism of cofactors and vitamins

Ubiquinone (UQ), also called coenzyme Q, and plastoquinone (PQ) are electron carriers in oxidative phosphorylation and photosynthesis, respectively. The quinoid nucleus of ubiquinone is derived from the shikimate pathway; 4-hydroxybenzoate is directly formed from chorismate in bacteria, while it can be formed from either chorismate or tyrosine in yeast. The following biosynthesis of terpenoid moiety involves reactions of prenylation, decarboxylation, and three hydroxylations alternating with three methylations. The order of these reactions are somewhat different between bacteria and yeast. Phylloquinone (vitamin K1), menaquinone (vitamin K2), and tocopherol (vitamin E) are fat-soluble vitamins. Phylloquinone is a compound present in all photosynthetic plants serving as a cofactor for photosystem I-mediated electron transport. Menaquinone is an obligatory component of the electron-transfer pathway in bacteria.

Ubiquinone biosynthesis, eukaryotes, 4-hydroxybenzoate + polyprenyl-PP => ubiquinone (module M00128, complete in this genome)
Step 1: 4-Hydroxybenzoate + all-trans-Polyprenyl diphosphate => 4-Hydroxy-3-polyprenylbenzoate. all-trans-Polyprenyl diphosphate + 4-Hydroxybenzoate <=> 4-Hydroxy-3-polyprenylbenzoate + Diphosphate (R05000, EC 2.5.1.39). Catalysed by 4-hydroxybenzoate polyprenyltransferase: WALSEDRAFT_39190.
Step 2: 4-Hydroxy-3-polyprenylbenzoate => 3,4-Dihydroxy-5-polyprenylbenzoate. 4-Hydroxy-3-polyprenylbenzoate + 2 Reduced [2Fe-2S] ferredoxin + Oxygen + 2 H+ <=> 3,4-Dihydroxy-5-polyprenylbenzoate + 2 Oxidized [2Fe-2S] ferredoxin + H2O (R08770, EC 1.14.15.45). Catalysed by 4-hydroxy-3-polyprenylbenzoate 5-hydroxylase / 2-methoxy-6-polyprenylphenol 4-hydroxylase: WALSEDRAFT_66740.
Step 3: 3,4-Dihydroxy-5-polyprenylbenzoate => 3-Methoxy-4-hydroxy-5-polyprenylbenzoate. 3,4-Dihydroxy-5-polyprenylbenzoate + S-Adenosyl-L-methionine <=> 3-Methoxy-4-hydroxy-5-polyprenylbenzoate + S-Adenosyl-L-homocysteine (R08771, EC 2.1.1.114). Catalysed by polyprenyldihydroxybenzoate methyltransferase / 3-demethylubiquinol 3-O-methyltransferase: WALSEDRAFT_60037.
Step 4: 3-Methoxy-4-hydroxy-5-polyprenylbenzoate => 2-Polyprenyl-6-methoxyphenol. Reaction R08772.
Step 5: 2-Polyprenyl-6-methoxyphenol => 2-Methoxy-6-all-trans-polyprenyl-1,4-benzoquinol. 2-Polyprenyl-6-methoxyphenol + 2 Reduced [2Fe-2S] ferredoxin + Oxygen + 2 H+ <=> 2-Methoxy-6-all-trans-polyprenyl-1,4-benzoquinol + 2 Oxidized [2Fe-2S] ferredoxin + H2O (R13426, EC 1.14.15.46). Catalysed by 4-hydroxy-3-polyprenylbenzoate 5-hydroxylase / 2-methoxy-6-polyprenylphenol 4-hydroxylase: WALSEDRAFT_66740.
Step 6: 2-Methoxy-6-all-trans-polyprenyl-1,4-benzoquinol => 5-Methoxy-2-methyl-3-(all-trans-polyprenyl)benzene-1,4-diol. S-Adenosyl-L-methionine + 2-Methoxy-6-all-trans-polyprenyl-1,4-benzoquinol <=> S-Adenosyl-L-homocysteine + 5-Methoxy-2-methyl-3-(all-trans-polyprenyl)benzene-1,4-diol (R09737, EC 2.1.1.201). Catalysed by 2-methoxy-6-polyprenyl-1,4-benzoquinol methylase: WALSEDRAFT_54045.
Step 7: 5-Methoxy-2-methyl-3-(all-trans-polyprenyl)benzene-1,4-diol <=> 2-Polyprenyl-3-methyl-6-methoxy-1,4-benzoquinone. Reaction R13456.
Step 8: 2-Polyprenyl-3-methyl-6-methoxy-1,4-benzoquinone => 2-Polyprenyl-3-methyl-5-hydroxy-6-methoxy-1,4-benzoquinone. Reaction R13408.
Step 9: 2-Polyprenyl-3-methyl-5-hydroxy-6-methoxy-1,4-benzoquinone <=> Ubiquinone. 2-Polyprenyl-3-methyl-5-hydroxy-6-methoxy-1,4-benzoquinone + S-Adenosyl-L-methionine <=> Ubiquinone + S-Adenosyl-L-homocysteine (R08781, EC 2.1.1.64). Catalysed by polyprenyldihydroxybenzoate methyltransferase / 3-demethylubiquinol 3-O-methyltransferase: WALSEDRAFT_60037.

Further reactions
  5-Methoxy-2-methyl-3-(all-trans-polyprenyl)benzene-1,4-diol => 3-Demethylubiquinol. 5-Methoxy-2-methyl-3-(all-trans-polyprenyl)benzene-1,4-diol + Reduced acceptor + Oxygen <=> 3-Demethylubiquinol + Acceptor + H2O (R12067, EC 1.14.99.60). Catalysed by 3-demethoxyubiquinol 3-hydroxylase: WALSEDRAFT_12608.
  Phylloquinone => Phylloquinol. Phylloquinone + NADH + H+ <=> Phylloquinol + NAD+ (R03816, EC 1.6.5.2). Catalysed by NAD(P)H dehydrogenase (quinone): WALSEDRAFT_31509.
  Links 2-Polyprenyl-3-methyl-6-methoxy-1,4-benzoquinone and 2-Polyprenyl-3-methyl-5-hydroxy-6-methoxy-1,4-benzoquinone. 2-Polyprenyl-3-methyl-6-methoxy-1,4-benzoquinone + Reduced acceptor + Oxygen <=> 2-Polyprenyl-3-methyl-5-hydroxy-6-methoxy-1,4-benzoquinone + Acceptor + H2O (R08775, EC 1.14.13.-). Catalysed by 3-demethoxyubiquinol 3-hydroxylase: WALSEDRAFT_12608.
  Menaquinone => Menaquinol. Menaquinone + H+ + NADH <=> Menaquinol + NAD+ (R02964, EC 1.6.5.2). Catalysed by NAD(P)H dehydrogenase (quinone): WALSEDRAFT_31509.
  4-Coumarate => p-Coumaroyl-CoA. ATP + 4-Coumarate + CoA <=> AMP + Diphosphate + p-Coumaroyl-CoA (R01616, EC 6.2.1.12). Catalysed by 4-coumarate--CoA ligase: WALSEDRAFT_28550.
  2-Hexaprenyl-3-methyl-5-hydroxy-6-methoxy-1,4-benzoquinone => Ubiquinone. 2-Hexaprenyl-3-methyl-5-hydroxy-6-methoxy-1,4-benzoquinone + S-Adenosyl-L-methionine <=> Ubiquinone-6 + S-Adenosyl-L-homocysteine (R02175, EC 2.1.1.64). Catalysed by polyprenyldihydroxybenzoate methyltransferase / 3-demethylubiquinol 3-O-methyltransferase: WALSEDRAFT_60037.
  S-Adenosyl-L-methionine + 3-Demethylubiquinone-9 <=> S-Adenosyl-L-homocysteine + Ubiquinone-9 (R07235, EC 2.1.1.64). Catalysed by polyprenyldihydroxybenzoate methyltransferase / 3-demethylubiquinol 3-O-methyltransferase: WALSEDRAFT_60037.
  2-Polyprenyl-6-methoxyphenol + Oxygen <=> 2-Polyprenyl-6-methoxy-1,4-benzoquinone + H2O (R08773, EC 1.14.13.-). Catalysed by 4-hydroxy-3-polyprenylbenzoate 5-hydroxylase / 2-methoxy-6-polyprenylphenol 4-hydroxylase: WALSEDRAFT_66740.
  2-Polyprenyl-6-methoxy-1,4-benzoquinone + S-Adenosyl-L-methionine <=> 2-Polyprenyl-3-methyl-6-methoxy-1,4-benzoquinone + S-Adenosyl-L-homocysteine (R08774). Catalysed by 2-methoxy-6-polyprenyl-1,4-benzoquinol methylase: WALSEDRAFT_54045.

Modules complete in this genome
  Ubiquinone biosynthesis, eukaryotes, 4-hydroxybenzoate + polyprenyl-PP => ubiquinone (M00128)
